Urea cycle in Candida dubliniensis CD36

Class: Nitrogen metabolism. Proteins placed by automatic annotation (unreviewed entries).

Sub-pathway: L-ornithine and urea from L-arginine
Step 1 of 1: arginase (EC 3.5.3.1). Genes: Cd36_54130 (B9WHZ5)
  L-arginine + H2O = urea + L-ornithine [RHEA:20569]
